Arginine and proline metabolism in Cricetulus griseus
Subsystem of Cricetulus griseus_GCF_000223135.1.seed (wupeng1998/PEAR), a genome-scale metabolic model of Cricetulus griseus. It holds 21 reactions and 51 genes.
The model file names no subsystems; reactions are grouped by the subsystem or pathway that their identifiers have in BiGG, VMH, KEGG or MetaCyc, so a group may be only a fragment of its pathway.

1. 4-Guanidinobutanoate amidinohydrolase (rxn01462_c0), EC 3.5.3.7
   H2O + 4-Guanidinobutanoate <-> Urea + GABA  (cytosol)
   Genes: XP_035317757.1 or XP_003511590.1

2. L-Arginine amidinohydrolase (rxn00394_c0), EC 3.5.3.1
   H2O + L-Arginine -> Ornithine + Urea  (cytosol)
   Genes: XP_003513140.2 or XP_003498314.2

3. N2-Acetyl-L-ornithine:L-glutamate N-acetyltransferase (rxn01636_c0), EC 2.3.1.35
   L-Glutamate + N-Acetylornithine <-> Ornithine + N-Acetyl-L-glutamate  (cytosol)
   Genes: XP_027293869.1 or XP_016832201.1 or XP_007643276.1 or XP_027293870.1 or XP_016832200.1

4. L-ornithine carboxy-lyase (putrescine-forming) (rxn00470_c0), EC 4.1.1.17
   Ornithine + H+ -> CO2 + Putrescine  (cytosol)
   Genes: XP_027297272.1

5. carboxyspermidine:NADP+ oxidoreductase (rxn15947_c0), EC 1.5.1.-, 1.5.1.43
   NADPH + H+ + Putrescine + L-Aspartate4-semialdehyde -> H2O + NADP + (2S)-2-amino-5-[(3-aminopropyl)amino]pentanoate  (cytosol)

6. carboxyspermidine carboxy-lyase (spermidine-forming) (rxn15949_c0), EC 4.1.1.-, 4.1.1.96
   (2S)-2-amino-5-[(3-aminopropyl)amino]pentanoate + H+ -> CO2 + Spermidine  (cytosol)

7. L-ornithine ammonia-lyase (cyclizing; L-proline-forming) (rxn00471_c0), EC 4.3.1.12
   Ornithine -> NH3 + L-Proline  (cytosol)
   Genes: XP_027240720.2

8. L-Proline:NADP+ 5-oxidoreductase (rxn00931_c0), EC 1.5.1.2
   NADP + L-Proline <-> NADPH + 2 H+ + 1-Pyrroline-5-carboxylate  (cytosol)
   Genes: XP_003510490.2 or XP_035293909.1 or XP_035293905.1 or XP_003507277.1 or XP_007652371.1 or XP_003496944.1 or XP_027241526.2

9. L-Proline:NAD+ 5-oxidoreductase (rxn00929_c0), EC 1.5.1.2
   NAD + L-Proline <-> NADH + 2 H+ + 1-Pyrroline-5-carboxylate  (cytosol)
   Genes: XP_003510490.2 or XP_035293909.1 or XP_035293905.1 or XP_003507277.1 or XP_007652371.1 or XP_003496944.1 or XP_027241526.2

10. N2-Acetyl-L-ornithine amidohydrolase (rxn00469_c0), EC 3.5.1.14, 3.5.1.16
   H2O + N-Acetylornithine <-> Acetate + Ornithine  (cytosol)
   Genes: XP_003510704.5 or XP_007649456.1 or XP_003510702.1 or XP_016835268.1

11. N-acetyl-L-citrulline amidohydrolase (rxn15972_c0), EC 3.5.1.16
   H2O + N-Acetyl-L-citrulline <-> Acetate + Citrulline  (cytosol)
   Genes: XP_003510704.5 or XP_007649456.1 or XP_003510702.1 or XP_016835268.1

12. L-Ornithine:2-oxo-acid aminotransferase (rxn00467_c0), EC 2.6.1.13
   2-Oxoglutarate + Ornithine <-> L-Glutamate + L-Glutamate5-semialdehyde  (cytosol)
   Genes: XP_003507334.1 or XP_007646043.1

13. Acetyl-CoA:L-glutamate N-acetyltransferase (rxn00192_c0), EC 2.3.1.1
   Acetyl-CoA + L-Glutamate -> CoA + H+ + N-Acetyl-L-glutamate  (cytosol)
   Genes: XP_027293869.1 or XP_016832201.1 or XP_007643276.1 or XP_027293870.1 or XP_016832200.1

14. ATP:L-glutamate 5-phosphotransferase (rxn00179_c0), EC 2.7.2.11
   ATP + L-Glutamate -> ADP + L-Glutamyl 5-phosphate  (cytosol)

15. L-glutamate-5-semialdehyde:NADP+ 5-oxidoreductase (phosphorylating) (rxn02373_c0), EC 1.2.1.41
   NADPH + H+ + L-Glutamyl 5-phosphate -> NADP + Phosphate + L-Glutamate5-semialdehyde  (cytosol)
   Genes: XP_003508110.1 or XP_007646887.1

16. L-Glutamate 5-semialdehyde:NAD+ oxidoreductase (rxn00183_c0), EC 1.2.1.88, 1.5.1.12
   H2O + NAD + L-Glutamate5-semialdehyde -> NADH + L-Glutamate + 2 H+  (cytosol)
   Genes: XP_027239733.1

17. L-glutamate 5-semialdehyde dehydratase (spontaneous) (rxn02374_c0)
   L-Glutamate5-semialdehyde -> H2O + H+ + 1-Pyrroline-5-carboxylate  (cytosol)

18. Carbamoyl-phosphate:L-ornithine carbamoyltransferase (rxn01019_c0), EC 2.1.3.3
   Ornithine + Carbamoylphosphate -> Phosphate + H+ + Citrulline  (cytosol)
   Genes: XP_035309846.1

19. 4-Aminobutyraldehyde:NAD+ oxidoreductase (rxn01459_c0), EC 1.2.1.3
   H2O + NADP + 4-Aminobutanal -> NADPH + 2 H+ + GABA  (cytosol)
   Genes: XP_035310174.1 or XP_035309055.1 or XP_007647401.1 or XP_035316708.1 or XP_035316706.1 or XP_007649297.1 or XP_003514568.1 or XP_007625900.2 or XP_003508627.1 or XP_016834489.1 or XP_003499449.1 or XP_007649296.2 or XP_035296685.1 or XP_003509966.1 or XP_035314292.1 or XP_035314323.1 or XP_007647472.1 or XP_035296700.1 or XP_035316327.1 or XP_016835186.1

20. 4-aminobutanal:NAD+ 1-oxidoreductase (rxn01851_c0), EC 1.2.1.-, 1.2.1.19, 1.2.1.3
   H2O + NAD + 4-Aminobutanal -> NADH + 2 H+ + GABA  (cytosol)
   Genes: XP_035310174.1 or XP_035309055.1 or XP_007647401.1 or XP_035316708.1 or XP_035316706.1 or XP_007649297.1 or XP_003514568.1 or XP_007625900.2 or XP_003508627.1 or XP_016834489.1 or XP_003499449.1 or XP_007649296.2 or XP_035296685.1 or XP_003509966.1 or XP_035314292.1 or XP_035314323.1 or XP_007647472.1 or XP_035296700.1 or XP_035316327.1 or XP_016835186.1

21. L-Arginine,NADPH:oxygen oxidoreductase (N-(omega)-hydroxyarginine-forming) (rxn00400_c0), EC 1.14.13.39
   NADPH + O2 + L-Arginine + H+ -> H2O + NADP + N-(omega)-Hydroxyarginine  (cytosol)
   Genes: XP_035312506.1 or XP_003501369.1 or XP_035313481.1